# PEQU_40826 targets (part 2 of 2)

Organism: Phalaenopsis equestris
Source: PlantRegMap

Genes with the motif in their promoter, continued:
PEQU_15889, PEQU_15894, PEQU_15906, PEQU_15924, PEQU_15930, PEQU_15949, PEQU_15954, PEQU_15977, PEQU_15987, PEQU_15988, PEQU_15989, PEQU_16009, PEQU_16054, PEQU_16071, PEQU_16074, PEQU_16087, PEQU_16143, PEQU_16167, PEQU_16172, PEQU_16179, PEQU_16190, PEQU_16203, PEQU_16216, PEQU_16224, PEQU_16238,
PEQU_16241, PEQU_16242, PEQU_16247, PEQU_16253, PEQU_16254, PEQU_16255, PEQU_16262, PEQU_16266, PEQU_16268, PEQU_16269, PEQU_16276, PEQU_16314, PEQU_16317, PEQU_16333, PEQU_16339, PEQU_16347, PEQU_16350, PEQU_16368, PEQU_16374, PEQU_16389, PEQU_16396, PEQU_16403, PEQU_16404, PEQU_16406, PEQU_16408,
PEQU_16409, PEQU_16478, PEQU_16495, PEQU_16515, PEQU_16519, PEQU_16524, PEQU_16525, PEQU_16539, PEQU_16540, PEQU_16541, PEQU_16543, PEQU_16548, PEQU_16549, PEQU_16569, PEQU_16575, PEQU_16583, PEQU_16602, PEQU_16626, PEQU_16670, PEQU_16682, PEQU_16702, PEQU_16717, PEQU_16729, PEQU_16752, PEQU_16806,
PEQU_16807, PEQU_16817, PEQU_16828, PEQU_16850, PEQU_16859, PEQU_16860, PEQU_16874, PEQU_16930, PEQU_16931, PEQU_16934, PEQU_16946, PEQU_16951, PEQU_16961, PEQU_16982, PEQU_16985, PEQU_16997, PEQU_17001, PEQU_17005, PEQU_17013, PEQU_17017, PEQU_17127, PEQU_17132, PEQU_17167, PEQU_17170, PEQU_17208,
PEQU_17211, PEQU_17251, PEQU_17261, PEQU_17327, PEQU_17328, PEQU_17329, PEQU_17336, PEQU_17337, PEQU_17340, PEQU_17341, PEQU_17345, PEQU_17351, PEQU_17358, PEQU_17364, PEQU_17402, PEQU_17406, PEQU_17409, PEQU_17427, PEQU_17448, PEQU_17478, PEQU_17481, PEQU_17489, PEQU_17510, PEQU_17514, PEQU_17537,
PEQU_17550, PEQU_17565, PEQU_17586, PEQU_17601, PEQU_17637, PEQU_17650, PEQU_17658, PEQU_17668, PEQU_17723, PEQU_17732, PEQU_17748, PEQU_17755, PEQU_17758, PEQU_17780, PEQU_17797, PEQU_17798, PEQU_17806, PEQU_17810, PEQU_17816, PEQU_17841, PEQU_17847, PEQU_17854, PEQU_17857, PEQU_17861, PEQU_17862,
PEQU_17867, PEQU_17869, PEQU_17888, PEQU_17901, PEQU_17908, PEQU_17930, PEQU_17956, PEQU_18000, PEQU_18015, PEQU_18020, PEQU_18038, PEQU_18054, PEQU_18082, PEQU_18098, PEQU_18099, PEQU_18103, PEQU_18105, PEQU_18108, PEQU_18128, PEQU_18146, PEQU_18182, PEQU_18210, PEQU_18255, PEQU_18271, PEQU_18274,
PEQU_18280, PEQU_18281, PEQU_18284, PEQU_18289, PEQU_18330, PEQU_18340, PEQU_18348, PEQU_18361, PEQU_18362, PEQU_18378, PEQU_18380, PEQU_18389, PEQU_18398, PEQU_18402, PEQU_18407, PEQU_18413, PEQU_18430, PEQU_18435, PEQU_18513, PEQU_18522, PEQU_18523, PEQU_18545, PEQU_18550, PEQU_18555, PEQU_18564,
PEQU_18568, PEQU_18599, PEQU_18640, PEQU_18655, PEQU_18693, PEQU_18751, PEQU_18752, PEQU_18755, PEQU_18762, PEQU_18768, PEQU_18769, PEQU_18782, PEQU_18829, PEQU_18878, PEQU_18894, PEQU_18913, PEQU_18924, PEQU_18928, PEQU_18942, PEQU_18946, PEQU_18948, PEQU_18962, PEQU_18964, PEQU_18971, PEQU_18973,
PEQU_18974, PEQU_18976, PEQU_18977, PEQU_19005, PEQU_19049, PEQU_19060, PEQU_19142, PEQU_19160, PEQU_19161, PEQU_19169, PEQU_19191, PEQU_19202, PEQU_19234, PEQU_19250, PEQU_19262, PEQU_19263, PEQU_19270, PEQU_19278, PEQU_19302, PEQU_19308, PEQU_19318, PEQU_19330, PEQU_19336, PEQU_19350, PEQU_19356,
PEQU_19385, PEQU_19409, PEQU_19424, PEQU_19437, PEQU_19455, PEQU_19477, PEQU_19485, PEQU_19487, PEQU_19488, PEQU_19489, PEQU_19490, PEQU_19511, PEQU_19560, PEQU_19564, PEQU_19570, PEQU_19582, PEQU_19587, PEQU_19588, PEQU_19619, PEQU_19620, PEQU_19629, PEQU_19636, PEQU_19645, PEQU_19652, PEQU_19655,
PEQU_19724, PEQU_19727, PEQU_19777, PEQU_19784, PEQU_19785, PEQU_19817, PEQU_19830, PEQU_19838, PEQU_19839, PEQU_19842, PEQU_19845, PEQU_19864, PEQU_19960, PEQU_19962, PEQU_19967, PEQU_19968, PEQU_19975, PEQU_19981, PEQU_19988, PEQU_19989, PEQU_19998, PEQU_20037, PEQU_20038, PEQU_20059, PEQU_20061,
PEQU_20076, PEQU_20102, PEQU_20125, PEQU_20127, PEQU_20131, PEQU_20159, PEQU_20191, PEQU_20261, PEQU_20262, PEQU_20275, PEQU_20281, PEQU_20284, PEQU_20293, PEQU_20337, PEQU_20342, PEQU_20352, PEQU_20353, PEQU_20397, PEQU_20422, PEQU_20434, PEQU_20438, PEQU_20456, PEQU_20469, PEQU_20511, PEQU_20515,
PEQU_20517, PEQU_20521, PEQU_20525, PEQU_20534, PEQU_20536, PEQU_20537, PEQU_20551, PEQU_20554, PEQU_20555, PEQU_20563, PEQU_20565, PEQU_20566, PEQU_20572, PEQU_20667, PEQU_20678, PEQU_20776, PEQU_20778, PEQU_20783, PEQU_20790, PEQU_20791, PEQU_20799, PEQU_20805, PEQU_20807, PEQU_20808, PEQU_20833,
PEQU_20838, PEQU_20844, PEQU_20845, PEQU_20866, PEQU_20882, PEQU_20883, PEQU_20885, PEQU_20909, PEQU_20927, PEQU_20928, PEQU_20947, PEQU_21050, PEQU_21071, PEQU_21082, PEQU_21083, PEQU_21084, PEQU_21103, PEQU_21120, PEQU_21137, PEQU_21149, PEQU_21178, PEQU_21179, PEQU_21182, PEQU_21198, PEQU_21199,
PEQU_21207, PEQU_21239, PEQU_21241, PEQU_21246, PEQU_21255, PEQU_21265, PEQU_21288, PEQU_21364, PEQU_21383, PEQU_21386, PEQU_21406, PEQU_21408, PEQU_21416, PEQU_21426, PEQU_21427, PEQU_21449, PEQU_21452, PEQU_21464, PEQU_21475, PEQU_21505, PEQU_21535, PEQU_21558, PEQU_21580, PEQU_21582, PEQU_21586,
PEQU_21645, PEQU_21655, PEQU_21675, PEQU_21676, PEQU_21677, PEQU_21681, PEQU_21685, PEQU_21686, PEQU_21688, PEQU_21693, PEQU_21703, PEQU_21719, PEQU_21820, PEQU_21821, PEQU_21828, PEQU_21831, PEQU_21844, PEQU_21846, PEQU_21863, PEQU_21891, PEQU_21894, PEQU_21896, PEQU_21903, PEQU_21904, PEQU_21908,
PEQU_21923, PEQU_22026, PEQU_22033, PEQU_22054, PEQU_22078, PEQU_22277, PEQU_22286, PEQU_22290, PEQU_22293, PEQU_22349, PEQU_22354, PEQU_22355, PEQU_22370, PEQU_22371, PEQU_22424, PEQU_22425, PEQU_22426, PEQU_22453, PEQU_22458, PEQU_22498, PEQU_22542, PEQU_22543, PEQU_22545, PEQU_22586, PEQU_22616,
PEQU_22627, PEQU_22688, PEQU_22689, PEQU_22690, PEQU_22695, PEQU_22697, PEQU_22699, PEQU_22705, PEQU_22743, PEQU_22769, PEQU_22800, PEQU_22817, PEQU_22818, PEQU_22819, PEQU_22820, PEQU_22826, PEQU_22838, PEQU_22860, PEQU_22869, PEQU_22884, PEQU_22889, PEQU_22895, PEQU_22909, PEQU_22910, PEQU_22968,
PEQU_22984, PEQU_23003, PEQU_23030, PEQU_23085, PEQU_23086, PEQU_23158, PEQU_23167, PEQU_23184, PEQU_23217, PEQU_23265, PEQU_23268, PEQU_23276, PEQU_23277, PEQU_23296, PEQU_23301, PEQU_23321, PEQU_23331, PEQU_23335, PEQU_23355, PEQU_23389, PEQU_23394, PEQU_23412, PEQU_23413, PEQU_23441, PEQU_23491,
PEQU_23551, PEQU_23563, PEQU_23621, PEQU_23670, PEQU_23707, PEQU_23710, PEQU_23711, PEQU_23713, PEQU_23729, PEQU_23732, PEQU_23763, PEQU_23784, PEQU_23798, PEQU_23815, PEQU_23816, PEQU_23823, PEQU_23824, PEQU_23890, PEQU_23937, PEQU_23943, PEQU_23945, PEQU_23952, PEQU_23957, PEQU_23960, PEQU_23972,
PEQU_24031, PEQU_24035, PEQU_24037, PEQU_24057, PEQU_24076, PEQU_24144, PEQU_24147, PEQU_24151, PEQU_24152, PEQU_24156, PEQU_24163, PEQU_24191, PEQU_24194, PEQU_24196, PEQU_24205, PEQU_24206, PEQU_24247, PEQU_24261, PEQU_24269, PEQU_24306, PEQU_24350, PEQU_24352, PEQU_24373, PEQU_24383, PEQU_24387,
PEQU_24413, PEQU_24546, PEQU_24547, PEQU_24548, PEQU_24570, PEQU_24587, PEQU_24594, PEQU_24647, PEQU_24669, PEQU_24673, PEQU_24704, PEQU_24728, PEQU_24740, PEQU_24746, PEQU_24784, PEQU_24785, PEQU_24786, PEQU_24791, PEQU_24796, PEQU_24829, PEQU_24842, PEQU_24844, PEQU_24875, PEQU_24876, PEQU_24887,
PEQU_24937, PEQU_24942, PEQU_24990, PEQU_24994, PEQU_25025, PEQU_25042, PEQU_25052, PEQU_25169, PEQU_25178, PEQU_25182, PEQU_25197, PEQU_25271, PEQU_25320, PEQU_25323, PEQU_25338, PEQU_25341, PEQU_25346, PEQU_25428, PEQU_25430, PEQU_25447, PEQU_25456, PEQU_25459, PEQU_25461, PEQU_25463, PEQU_25469,
PEQU_25483, PEQU_25554, PEQU_25557, PEQU_25561, PEQU_25593, PEQU_25623, PEQU_25667, PEQU_25670, PEQU_25671, PEQU_25688, PEQU_25696, PEQU_25749, PEQU_25752, PEQU_25759, PEQU_25769, PEQU_25810, PEQU_25825, PEQU_25829, PEQU_25855, PEQU_25856, PEQU_25858, PEQU_25864, PEQU_25873, PEQU_25878, PEQU_25902,
PEQU_25942, PEQU_25947, PEQU_25986, PEQU_25989, PEQU_26000, PEQU_26046, PEQU_26065, PEQU_26068, PEQU_26069, PEQU_26077, PEQU_26078, PEQU_26096, PEQU_26153, PEQU_26156, PEQU_26170, PEQU_26174, PEQU_26180, PEQU_26215, PEQU_26235, PEQU_26257, PEQU_26264, PEQU_26295, PEQU_26304, PEQU_26310, PEQU_26312,
PEQU_26413, PEQU_26415, PEQU_26417, PEQU_26422, PEQU_26423, PEQU_26424, PEQU_26465, PEQU_26487, PEQU_26523, PEQU_26560, PEQU_26651, PEQU_26657, PEQU_26720, PEQU_26729, PEQU_26783, PEQU_26866, PEQU_26881, PEQU_26907, PEQU_26925, PEQU_26940, PEQU_26977, PEQU_27010, PEQU_27011, PEQU_27086, PEQU_27105,
PEQU_27123, PEQU_27126, PEQU_27136, PEQU_27146, PEQU_27183, PEQU_27189, PEQU_27190, PEQU_27196, PEQU_27238, PEQU_27245, PEQU_27260, PEQU_27308, PEQU_27315, PEQU_27322, PEQU_27342, PEQU_27346, PEQU_27347, PEQU_27349, PEQU_27355, PEQU_27393, PEQU_27403, PEQU_27458, PEQU_27486, PEQU_27511, PEQU_27515,
PEQU_27539, PEQU_27601, PEQU_27608, PEQU_27612, PEQU_27613, PEQU_27709, PEQU_27717, PEQU_27720, PEQU_27730, PEQU_27745, PEQU_27761, PEQU_27769, PEQU_27776, PEQU_27789, PEQU_27823, PEQU_27831, PEQU_27843, PEQU_27904, PEQU_27917, PEQU_27919, PEQU_27966, PEQU_27984, PEQU_28057, PEQU_28069, PEQU_28072,
PEQU_28107, PEQU_28197, PEQU_28235, PEQU_28280, PEQU_28285, PEQU_28293, PEQU_28307, PEQU_28315, PEQU_28341, PEQU_28369, PEQU_28406, PEQU_28414, PEQU_28439, PEQU_28555, PEQU_28577, PEQU_28578, PEQU_28603, PEQU_28654, PEQU_28700, PEQU_28702, PEQU_28760, PEQU_28776, PEQU_28789, PEQU_28794, PEQU_28816,
PEQU_28817, PEQU_28931, PEQU_28936, PEQU_28944, PEQU_28947, PEQU_29080, PEQU_29090, PEQU_29154, PEQU_29167, PEQU_29177, PEQU_29215, PEQU_29256, PEQU_29258, PEQU_29265, PEQU_29293, PEQU_29321, PEQU_29346, PEQU_29469, PEQU_29472, PEQU_29596, PEQU_29621, PEQU_29629, PEQU_29638, PEQU_29640, PEQU_29658,
PEQU_29686, PEQU_29742, PEQU_29886, PEQU_29941, PEQU_29945, PEQU_29951, PEQU_29953, PEQU_29969, PEQU_29996, PEQU_30010, PEQU_30020, PEQU_30043, PEQU_30066, PEQU_30075, PEQU_30085, PEQU_30090, PEQU_30092, PEQU_30095, PEQU_30098, PEQU_30104, PEQU_30146, PEQU_30225, PEQU_30264, PEQU_30286, PEQU_30290,
PEQU_30304, PEQU_30313, PEQU_30316, PEQU_30371, PEQU_30391, PEQU_30395, PEQU_30405, PEQU_30418, PEQU_30452, PEQU_30561, PEQU_30582, PEQU_30614, PEQU_30615, PEQU_30616, PEQU_30641, PEQU_30693, PEQU_30810, PEQU_30848, PEQU_30852, PEQU_30855, PEQU_30856, PEQU_30877, PEQU_30886, PEQU_30893, PEQU_30901,
PEQU_30920, PEQU_30958, PEQU_30967, PEQU_30982, PEQU_30992, PEQU_31008, PEQU_31065, PEQU_31082, PEQU_31104, PEQU_31132, PEQU_31134, PEQU_31162, PEQU_31165, PEQU_31173, PEQU_31186, PEQU_31242, PEQU_31257, PEQU_31285, PEQU_31296, PEQU_31297, PEQU_31357, PEQU_31361, PEQU_31362, PEQU_31382, PEQU_31393,
PEQU_31398, PEQU_31437, PEQU_31438, PEQU_31465, PEQU_31489, PEQU_31490, PEQU_31542, PEQU_31576, PEQU_31589, PEQU_31590, PEQU_31631, PEQU_31638, PEQU_31673, PEQU_31688, PEQU_31765, PEQU_31792, PEQU_31823, PEQU_31864, PEQU_31882, PEQU_31967, PEQU_31976, PEQU_31977, PEQU_31990, PEQU_32003, PEQU_32064,
PEQU_32066, PEQU_32081, PEQU_32095, PEQU_32100, PEQU_32105, PEQU_32106, PEQU_32129, PEQU_32131, PEQU_32133, PEQU_32166, PEQU_32279, PEQU_32323, PEQU_32326, PEQU_32463, PEQU_32465, PEQU_32496, PEQU_32502, PEQU_32514, PEQU_32584, PEQU_32586, PEQU_32669, PEQU_32673, PEQU_32687, PEQU_32707, PEQU_32743,
PEQU_32744, PEQU_32897, PEQU_32946, PEQU_32993, PEQU_33001, PEQU_33004, PEQU_33098, PEQU_33122, PEQU_33162, PEQU_33185, PEQU_33249, PEQU_33270, PEQU_33271, PEQU_33352, PEQU_33371, PEQU_33377, PEQU_33379, PEQU_33400, PEQU_33434, PEQU_33449, PEQU_33458, PEQU_33483, PEQU_33576, PEQU_33588, PEQU_33626,
PEQU_33674, PEQU_33683, PEQU_33807, PEQU_33827, PEQU_33828, PEQU_33835, PEQU_33856, PEQU_33862, PEQU_33894, PEQU_33912, PEQU_33924, PEQU_33953, PEQU_34006, PEQU_34042, PEQU_34056, PEQU_34080, PEQU_34101, PEQU_34108, PEQU_34109, PEQU_34118, PEQU_34145, PEQU_34152, PEQU_34173, PEQU_34176, PEQU_34177,
PEQU_34182, PEQU_34201, PEQU_34212, PEQU_34292, PEQU_34296, PEQU_34314, PEQU_34327, PEQU_34328, PEQU_34329, PEQU_34586, PEQU_34626, PEQU_34639, PEQU_34644, PEQU_34668, PEQU_34670, PEQU_34672, PEQU_34718, PEQU_34738, PEQU_34926, PEQU_34928, PEQU_34939, PEQU_34951, PEQU_34967, PEQU_34969, PEQU_35043,
PEQU_35061, PEQU_35073, PEQU_35080, PEQU_35198, PEQU_35311, PEQU_35322, PEQU_35327, PEQU_35339, PEQU_35340, PEQU_35491, PEQU_35508, PEQU_35534, PEQU_35542, PEQU_35566, PEQU_35699, PEQU_35701, PEQU_35725, PEQU_35761, PEQU_35794, PEQU_35797, PEQU_35799, PEQU_35834, PEQU_35838, PEQU_35911, PEQU_35913,
PEQU_35931, PEQU_35933, PEQU_35964, PEQU_35975, PEQU_35980, PEQU_35982, PEQU_35994, PEQU_35997, PEQU_36036, PEQU_36187, PEQU_36192, PEQU_36203, PEQU_36228, PEQU_36240, PEQU_36257, PEQU_36287, PEQU_36309, PEQU_36315, PEQU_36344, PEQU_36388, PEQU_36456, PEQU_36464, PEQU_36539, PEQU_36601, PEQU_36630,
PEQU_36683, PEQU_36685, PEQU_36723, PEQU_36738, PEQU_36744, PEQU_36754, PEQU_36755, PEQU_36803, PEQU_36834, PEQU_36840, PEQU_36847, PEQU_36866, PEQU_36878, PEQU_36905, PEQU_36912, PEQU_36989, PEQU_37027, PEQU_37044, PEQU_37104, PEQU_37138, PEQU_37139, PEQU_37173, PEQU_37178, PEQU_37181, PEQU_37213,
PEQU_37228, PEQU_37252, PEQU_37408, PEQU_37432, PEQU_37436, PEQU_37437, PEQU_37446, PEQU_37457, PEQU_37467, PEQU_37471, PEQU_37482, PEQU_37521, PEQU_37558, PEQU_37596, PEQU_37598, PEQU_37600, PEQU_37609, PEQU_37627, PEQU_37644, PEQU_37706, PEQU_37790, PEQU_37805, PEQU_37816, PEQU_37829, PEQU_37873,
PEQU_37887, PEQU_37889, PEQU_37914, PEQU_37915, PEQU_37918, PEQU_37923, PEQU_37959, PEQU_37973, PEQU_37974, PEQU_37984, PEQU_38023, PEQU_38085, PEQU_38095, PEQU_38104, PEQU_38105, PEQU_38116, PEQU_38149, PEQU_38196, PEQU_38230, PEQU_38273, PEQU_38305, PEQU_38307, PEQU_38308, PEQU_38310, PEQU_38388,
PEQU_38422, PEQU_38441, PEQU_38477, PEQU_38504, PEQU_38505, PEQU_38509, PEQU_38525, PEQU_38536, PEQU_38538, PEQU_38594, PEQU_38619, PEQU_38629, PEQU_38633, PEQU_38634, PEQU_38689, PEQU_38704, PEQU_38713, PEQU_38733, PEQU_38739, PEQU_38757, PEQU_38758, PEQU_38786, PEQU_38792, PEQU_38829, PEQU_38834,
PEQU_38873, PEQU_38883, PEQU_38891, PEQU_38894, PEQU_38977, PEQU_38985, PEQU_39006, PEQU_39011, PEQU_39017, PEQU_39034, PEQU_39063, PEQU_39086, PEQU_39096, PEQU_39100, PEQU_39113, PEQU_39121, PEQU_39123, PEQU_39125, PEQU_39132, PEQU_39137, PEQU_39146, PEQU_39153, PEQU_39162, PEQU_39168, PEQU_39169,
PEQU_39175, PEQU_39184, PEQU_39186, PEQU_39189, PEQU_39192, PEQU_39205, PEQU_39206, PEQU_39229, PEQU_39233, PEQU_39236, PEQU_39267, PEQU_39270, PEQU_39282, PEQU_39300, PEQU_39312, PEQU_39323, PEQU_39338, PEQU_39340, PEQU_39344, PEQU_39349, PEQU_39358, PEQU_39372, PEQU_39398, PEQU_39441, PEQU_39453,
PEQU_39473, PEQU_39483, PEQU_39489, PEQU_39505, PEQU_39516, PEQU_39527, PEQU_39530, PEQU_39534, PEQU_39535, PEQU_39549, PEQU_39558, PEQU_39579, PEQU_39629, PEQU_39660, PEQU_39673, PEQU_39676, PEQU_39678, PEQU_39702, PEQU_39707, PEQU_39727, PEQU_39737, PEQU_39778, PEQU_39798, PEQU_39809, PEQU_39815,
PEQU_39816, PEQU_39818, PEQU_39852, PEQU_39871, PEQU_39904, PEQU_39923, PEQU_39931, PEQU_39934, PEQU_39983, PEQU_40013, PEQU_40028, PEQU_40071, PEQU_40118, PEQU_40122, PEQU_40129, PEQU_40138, PEQU_40162, PEQU_40168, PEQU_40176, PEQU_40187, PEQU_40195, PEQU_40264, PEQU_40280, PEQU_40312, PEQU_40333,
PEQU_40360, PEQU_40436, PEQU_40442, PEQU_40462, PEQU_40463, PEQU_40498, PEQU_40504, PEQU_40515, PEQU_40520, PEQU_40535, PEQU_40575, PEQU_40595, PEQU_40619, PEQU_40627, PEQU_40633, PEQU_40658, PEQU_40662, PEQU_40681, PEQU_40788, PEQU_40796, PEQU_40804, PEQU_40806, PEQU_40807, PEQU_40809, PEQU_40815,
PEQU_40894, PEQU_40910, PEQU_40930, PEQU_40995, PEQU_41001, PEQU_41004, PEQU_41018, PEQU_41028, PEQU_41029, PEQU_41049, PEQU_41067, PEQU_41091, PEQU_41120, PEQU_41128, PEQU_41130, PEQU_41160, PEQU_41177, PEQU_41179, PEQU_41184, PEQU_41195, PEQU_41198, PEQU_41200, PEQU_41233, PEQU_41332, PEQU_41345,
PEQU_41369, PEQU_41385, PEQU_41387, PEQU_41398, PEQU_41405, PEQU_41406, PEQU_41409, PEQU_41430, PEQU_41465, PEQU_41506, PEQU_41508, PEQU_41521, PEQU_41523, PEQU_41537, PEQU_41556, PEQU_41575, PEQU_41584, PEQU_41587, PEQU_41606, PEQU_41637, PEQU_41665, PEQU_41671, PEQU_41691, PEQU_41695, PEQU_41702,
PEQU_41740, PEQU_41747, PEQU_41778, PEQU_41790, PEQU_41806, PEQU_41809, PEQU_41813, PEQU_41824, PEQU_41861, PEQU_41908, PEQU_41920, PEQU_41924, PEQU_41925, PEQU_41951, PEQU_41970, PEQU_41991, PEQU_42011, PEQU_42022, PEQU_42055, PEQU_42075, PEQU_42078, PEQU_42095, PEQU_42114, PEQU_42138, PEQU_42145,
PEQU_42158, PEQU_42210, PEQU_42212, PEQU_42229, PEQU_42265, PEQU_42269
